Organism: Oryza sativa Japonica Group

Receptors in cell-cell communication lists:
Os01g0841100: listed by PlantPhoneDB; from orthologs
Os03g0192600: listed by PlantPhoneDB; from orthologs
Os08g0502400: listed by PlantPhoneDB; from orthologs
Os09g0482780: listed by PlantPhoneDB; from orthologs
Q0DHK7: listed by PlantPhoneDB; from orthologs

Ligand: Os01g0726100